Cryptococcus neoformans var. grubii H99 (sysyboom/iCNG99): Biosynthesis of amino acids
Organism: Cryptococcus neoformans
7 reactions and 6 genes.

- 2 NAD+ + L-Histidinol + H2O => 2 NADH + L-Histidine + 3 H+ in the cytoplasm. L-histidinol:NAD+ oxidoreductase (EC 1.1.1.23), encoded by CNAG_06830. homology;annotation
- NADPH + L-2-Aminoadipate + ATP => NADP+ + L-2-Aminoadipate 6-semialdehyde + Diphosphate + AMP in the cytoplasm. (S)-2-amino-6-oxohexanoate:NADP+ oxidoreductase (ATP-forming) (EC 1.2.1.95), encoded by CNAG_03588. homology;annotation
- Citrate <=> Isocitrate in the mitochondria. citrate hydroxymutase (EC 4.2.1.3), encoded by CNAG_01137 or CNAG_03427. homology;annotation
- alpha-Isopropylmalate => (2R,3S)-3-Isopropylmalate in the cytoplasm. (2R,3S)-3-isopropylmalate hydro-lyase (2-isopropylmaleate-forming) (EC 4.2.1.33), encoded by CNAG_00237. homology;annotation
- NAD+ + (2R,3S)-3-Isopropylmalate => NADH + CO2 + 4-Methyl-2-oxopentanoate in the cytoplasm. (2R,3S)-3-isopropylmalate:NAD+ oxidoreductase (EC 1.1.1.85), encoded by CNAG_00450. homology;annotation
- Prephenate + H+ <=> Phenylpyruvate + H2O + CO2 in the cytoplasm. Prephenate hydro-lyase (decarboxylating) (EC 4.2.1.51), no gene assigned. biomassgapfill
- L-Glutamate 5-semialdehyde <=> H2O + H+ + (S)-1-Pyrroline-5-carboxylate in the cytoplasm. L-Glutamate5-semialdehyde<=>(S)-1-Pyrroline-5-carboxylate+H2O, no gene assigned. biomassgapfill